Isopentenyl diphosphate biosynthesis via DXP pathway in Catellatospora coxensis

Class: Isoprenoid biosynthesis. Proteins placed by automatic annotation (unreviewed entries).

Sub-pathway: isopentenyl diphosphate from 1-deoxy-D-xylulose 5-phosphate
Step 1 of 6: 1-deoxy-D-xylulose-5-phosphate reductoisomerase (EC 1.1.1.267). Genes: dxr (Cco03nite_78230, A0A8J3KYN2)
  2-C-methyl-D-erythritol 4-phosphate + NADP(+) = 1-deoxy-D-xylulose 5-phosphate + NADPH + H(+) [RHEA:13717]
Step 2 of 6: 2-C-methyl-D-erythritol 4-phosphate cytidylyltransferase (EC 2.7.7.60). Genes: ispD (Cco03nite_55580, A0A8J3KUI7)
  2-C-methyl-D-erythritol 4-phosphate + CTP + H(+) = 4-CDP-2-C-methyl-D-erythritol + diphosphate [RHEA:13429]
Step 3 of 6: 4-(cytidine 5'-diphospho)-2-C-methyl-D-erythritol kinase (EC 2.7.1.148). Genes: ispE (Cco03nite_73530, A0A8J3PBR6)
  4-CDP-2-C-methyl-D-erythritol + ATP = 4-CDP-2-C-methyl-D-erythritol 2-phosphate + ADP + H(+) [RHEA:18437]
Step 4 of 6: 2-C-methyl-D-erythritol 2,4-cyclodiphosphate synthase (EC 4.6.1.12). Genes: ispF (Cco03nite_55570, A0A8J3KYW8)
  4-CDP-2-C-methyl-D-erythritol 2-phosphate = 2-C-methyl-D-erythritol 2,4-cyclic diphosphate + CMP [RHEA:23864]
Step 5 of 6: (E)-4-hydroxy-3-methylbut-2-enyl-diphosphate synthase (flavodoxin) (EC 1.17.7.3). Genes: ispG2 (Cco03nite_78250, A0A8J3LAP6)
  (2E)-4-hydroxy-3-methylbut-2-enyl diphosphate + oxidized [flavodoxin] + H2O + 2 H(+) = 2-C-methyl-D-erythritol 2,4-cyclic diphosphate + reduced [flavodoxin] [RHEA:43604]
Step 6 of 6: 4-hydroxy-3-methylbut-2-enyl diphosphate reductase (EC 1.17.7.4). Genes: ispH_2 (Cco03nite_39030, A0A8J3P8A8)
  isopentenyl diphosphate + 2 oxidized [2Fe-2S]-[ferredoxin] + H2O = (2E)-4-hydroxy-3-methylbut-2-enyl diphosphate + 2 reduced [2Fe-2S]-[ferredoxin] + 2 H(+) [RHEA:24488]
  dimethylallyl diphosphate + 2 oxidized [2Fe-2S]-[ferredoxin] + H2O = (2E)-4-hydroxy-3-methylbut-2-enyl diphosphate + 2 reduced [2Fe-2S]-[ferredoxin] + 2 H(+) [RHEA:24825]
Step 6 of 6: 4-hydroxy-3-methylbut-2-enyl diphosphate reductase (EC 1.17.7.4). Genes: ispH_1 (Cco03nite_35660, A0A8J3P9K5)
  dimethylallyl diphosphate + 2 oxidized [2Fe-2S]-[ferredoxin] + H2O = (2E)-4-hydroxy-3-methylbut-2-enyl diphosphate + 2 reduced [2Fe-2S]-[ferredoxin] + 2 H(+) [RHEA:24825]
  isopentenyl diphosphate + 2 oxidized [2Fe-2S]-[ferredoxin] + H2O = (2E)-4-hydroxy-3-methylbut-2-enyl diphosphate + 2 reduced [2Fe-2S]-[ferredoxin] + 2 H(+) [RHEA:24488]
